L-lysine biosynthesis via DAP pathway in Nocardiopsis aegyptia

Class: Amino-acid biosynthesis. Proteins placed by automatic annotation (unreviewed entries).

Sub-pathway: (S)-tetrahydrodipicolinate from L-aspartate
Step 1 of 4: aspartate kinase (EC 2.7.2.4). Genes: HNR10_003028 (A0A7Z0JAU1)
  L-aspartate + ATP = 4-phospho-L-aspartate + ADP [RHEA:23776]
Step 2 of 4: aspartate-semialdehyde dehydrogenase (EC 1.2.1.11). Genes: asd (HNR10_003027, A0A7Z0JAI0)
  L-aspartate 4-semialdehyde + phosphate + NADP(+) = 4-phospho-L-aspartate + NADPH + H(+) [RHEA:24284]
Step 3 of 4: 4-hydroxy-tetrahydrodipicolinate synthase (EC 4.3.3.7). Genes: dapA (HNR10_001491, A0A7Z0ELS4)
  L-aspartate 4-semialdehyde + pyruvate = (2S,4S)-4-hydroxy-2,3,4,5-tetrahydrodipicolinate + H2O + H(+) [RHEA:34171]

Sub-pathway: DL-2,6-diaminopimelate from LL-2,6-diaminopimelate
Step 1 of 1: diaminopimelate epimerase (EC 5.1.1.7). Genes: dapF (HNR10_001461, A0A7Z0ELQ5)
  (2S,6S)-2,6-diaminopimelate = meso-2,6-diaminopimelate [RHEA:15393]

Sub-pathway: L-lysine from DL-2,6-diaminopimelate
Step 1 of 1: diaminopimelate decarboxylase (EC 4.1.1.20). Genes: lysA (HNR10_001294, A0A7Z0EJU2), lysA (HNR10_001845, A0A7Z0JA26)
  meso-2,6-diaminopimelate + H(+) = L-lysine + CO2 [RHEA:15101]
